Organism: Trichechus manatus latirostris. Proteins placed by automatic annotation (unreviewed entries).

Member: carnitine O-palmitoyltransferase (EC 2.3.1.21). Genes: CPT1B (A0A2Y9DS80), CPT1C (A0A2Y9DUU3), CPT1A (A0A2Y9DYV6)
  (R)-carnitine + hexadecanoyl-CoA = O-hexadecanoyl-(R)-carnitine + CoA [RHEA:12661]
Member: carnitine O-palmitoyltransferase (EC 2.3.1.21); carnitine O-octanoyltransferase (EC 2.3.1.137). Genes: CPT2 (A0A2Y9DCE2)
  (R)-carnitine + hexadecanoyl-CoA = O-hexadecanoyl-(R)-carnitine + CoA [RHEA:12661]
  octanoyl-CoA + (R)-carnitine = O-octanoyl-(R)-carnitine + CoA [RHEA:17177]
  4,8-dimethylnonanoyl-CoA + (R)-carnitine = O-4,8-dimethylnonanoyl-(R)-carnitine + CoA [RHEA:44860]
  (9Z)-tetradecenoyl-CoA + (R)-carnitine = O-(9Z)-tetradecenoyl-(R)-carnitine + CoA [RHEA:44848]
  (5Z)-tetradecenoyl-CoA + (R)-carnitine = O-(5Z)-tetradecenoyl-(R)-carnitine + CoA [RHEA:44852]
  (R)-carnitine + (9Z)-octadecenoyl-CoA = O-(9Z)-octadecenoyl-(R)-carnitine + CoA [RHEA:44856]
  decanoyl-CoA + (R)-carnitine = O-decanoyl-(R)-carnitine + CoA [RHEA:44828]
  (R)-carnitine + octadecanoyl-CoA = O-octadecanoyl-(R)-carnitine + CoA [RHEA:44840]
  tetradecanoyl-CoA + (R)-carnitine = O-tetradecanoyl-(R)-carnitine + CoA [RHEA:44832]
  eicosanoyl-CoA + (R)-carnitine = O-eicosanoyl-(R)-carnitine + CoA [RHEA:44844]
  dodecanoyl-CoA + (R)-carnitine = O-dodecanoyl-R-carnitine + CoA [RHEA:40279]
Member: enoyl-CoA hydratase (EC 4.2.1.17); long-chain-3-hydroxyacyl-CoA dehydrogenase (EC 1.1.1.211). Genes: HADHA (A0A2Y9DMX8)
  a (3S)-3-hydroxyacyl-CoA = a (2E)-enoyl-CoA + H2O [RHEA:16105]
  a 4-saturated-(3S)-3-hydroxyacyl-CoA = a (3E)-enoyl-CoA + H2O [RHEA:20724]
  (3S)-hydroxyhexadecanoyl-CoA + NAD(+) = 3-oxohexadecanoyl-CoA + NADH + H(+) [RHEA:31159]
  (3S)-hydroxydecanoyl-CoA + NAD(+) = 3-oxodecanoyl-CoA + NADH + H(+) [RHEA:31187]
  (3S)-hydroxyhexadecanoyl-CoA = (2E)-hexadecenoyl-CoA + H2O [RHEA:31163]
  (3S)-hydroxyoctanoyl-CoA + NAD(+) = 3-oxooctanoyl-CoA + NADH + H(+) [RHEA:31195]
  (3S)-3-hydroxydodecanoyl-CoA + NAD(+) = 3-oxododecanoyl-CoA + NADH + H(+) [RHEA:31179]
  (3S)-3-hydroxydodecanoyl-CoA = (2E)-dodecenoyl-CoA + H2O [RHEA:31075]
  (3S)-hydroxytetradecanoyl-CoA + NAD(+) = 3-oxotetradecanoyl-CoA + NADH + H(+) [RHEA:31167]
  (3S)-hydroxyoctanoyl-CoA = (2E)-octenoyl-CoA + H2O [RHEA:31199]
  1'-[1,2-di-(9Z,12Z-octadecadienoyl)-sn-glycero-3-phospho]-3'-[1-(9Z,12Z-octadecadienoyl)-sn-glycero-3-phospho]-glycerol + hexadecanoyl-CoA = 1'-[1,2-di-(9Z,12Z-octadecadienoyl)-sn-glycero-3-phospho]-3'-[1-(9Z,12Z-octadecadienoyl)-2-hexadecanoyl-sn-glycero-3-phospho]-glycerol + CoA [RHEA:43680]
  1'-[1,2-di-(9Z,12Z-octadecadienoyl)-sn-glycero-3-phospho]-3'-[1-(9Z,12Z-octadecadienoyl)-sn-glycero-3-phospho]-glycerol + (9Z,12Z)-octadecadienoyl-CoA = 1',3'-bis-[1,2-di-(9Z,12Z-octadecadienoyl)-sn-glycero-3-phospho]-glycerol + CoA [RHEA:43672]
  a long-chain (3S)-3-hydroxy fatty acyl-CoA + NAD(+) = a long-chain 3-oxo-fatty acyl-CoA + NADH + H(+) [RHEA:52656]
  1'-[1,2-di-(9Z,12Z-octadecadienoyl)-sn-glycero-3-phospho]-3'-[1-(9Z,12Z-octadecadienoyl)-sn-glycero-3-phospho]-glycerol + (9Z)-octadecenoyl-CoA = 1'-[1,2-di-(9Z,12Z-octadecadienoyl)-sn-glycero-3-phospho]-3'-[1-(9Z,12Z-octadecadienoyl)-2-(9Z-octadecenoyl)-sn-glycero-3-phospho]-glycerol + CoA [RHEA:43676]
Member: carnitine O-octanoyltransferase (EC 2.3.1.137). Genes: CROT (A0A2Y9R8W2)
  octanoyl-CoA + (R)-carnitine = O-octanoyl-(R)-carnitine + CoA [RHEA:17177]
  4,8-dimethylnonanoyl-CoA + (R)-carnitine = O-4,8-dimethylnonanoyl-(R)-carnitine + CoA [RHEA:44860]
Member: palmitoyl-protein hydrolase (EC 3.1.2.22). Genes: CPT1C (A0A2Y9DUZ5)
  S-hexadecanoyl-L-cysteinyl-[protein] + H2O = L-cysteinyl-[protein] + hexadecanoate + H(+) [RHEA:19233]
Member: 3-hydroxyacyl-CoA dehydrogenase (EC 1.1.1.35); enoyl-CoA hydratase (EC 4.2.1.17); Delta(3)-Delta(2)-enoyl-CoA isomerase (EC 5.3.3.8). Genes: EHHADH (A0A2Y9FYV6)
  a (3S)-3-hydroxyacyl-CoA + NAD(+) = a 3-oxoacyl-CoA + NADH + H(+) [RHEA:22432]
  a 4-saturated-(3S)-3-hydroxyacyl-CoA = a (3E)-enoyl-CoA + H2O [RHEA:20724]
  a (3E)-enoyl-CoA = a 4-saturated (2E)-enoyl-CoA [RHEA:45228]
  a (3Z)-enoyl-CoA = a 4-saturated (2E)-enoyl-CoA [RHEA:45900]
  (3S)-hydroxyhexadecanoyl-CoA + NAD(+) = 3-oxohexadecanoyl-CoA + NADH + H(+) [RHEA:31159]
  (3S)-hydroxyhexanoyl-CoA = (2E)-hexenoyl-CoA + H2O [RHEA:30547]
  (3S)-hydroxydecanoyl-CoA = (2E)-decenoyl-CoA + H2O [RHEA:31191]
  (3S)-hydroxydecanoyl-CoA + NAD(+) = 3-oxodecanoyl-CoA + NADH + H(+) [RHEA:31187]
  (3E)-decenoyl-CoA = (2E)-decenoyl-CoA [RHEA:45752]
  (3E)-hexenoyl-CoA = (2E)-hexenoyl-CoA [RHEA:45736]
  (3S)-hydroxyhexadecanoyl-CoA = (2E)-hexadecenoyl-CoA + H2O [RHEA:31163]
  (3E,5Z)-octadienoyl-CoA = (2E,5Z)-octadienoyl-CoA [RHEA:49932]
  (3E,5Z)-tetradecadienoyl-CoA = (2E,5Z)-tetradecadienoyl-CoA [RHEA:47464]
  (3Z)-hexenoyl-CoA = (2E)-hexenoyl-CoA [RHEA:45748]
  (3S)-hydroxyhexadecanedioyl-CoA + NAD(+) = 3-oxohexadecanedioyl-CoA + NADH + H(+) [RHEA:40267]
  (2S,3S)-3-hydroxy-2-methylbutanoyl-CoA = (2E)-2-methylbut-2-enoyl-CoA + H2O [RHEA:31119]
  (2E)-hexadecenedioyl-CoA + H2O = (3S)-hydroxyhexadecanedioyl-CoA [RHEA:40259]
Member: enoyl-CoA hydratase 2 (EC 4.2.1.119); (3R)-hydroxyacyl-CoA dehydrogenase (EC 1.1.1.n12); 3alpha,7alpha,12alpha-trihydroxy-5beta-cholest-24-enoyl-CoA hydratase (EC 4.2.1.107). Genes: HSD17B4 (A0A2Y9DLU3)
  a (3R)-3-hydroxyacyl-CoA = a (2E)-enoyl-CoA + H2O [RHEA:26526]
  a (3R)-3-hydroxyacyl-CoA + NAD(+) = a 3-oxoacyl-CoA + NADH + H(+) [RHEA:32711]
  (3R)-hydroxyhexadecanoyl-CoA + NAD(+) = 3-oxohexadecanoyl-CoA + NADH + H(+) [RHEA:40243]
  (2E)-hexadecenedioyl-CoA + H2O = (3R)-hydroxyhexadecanedioyl-CoA [RHEA:40255]
  (3R)-hydroxyhexadecanoyl-CoA = (2E)-hexadecenoyl-CoA + H2O [RHEA:39159]
  (2E)-octenoyl-CoA + H2O = (3R)-hydroxyoctanoyl-CoA [RHEA:40187]
  (24R,25R)-3alpha,7alpha,12alpha,24-tetrahydroxy-5beta-cholestan-26-oyl-CoA = (24E)-3alpha,7alpha,12alpha-trihydroxy-5beta-cholest-24-en-26-oyl-CoA + H2O [RHEA:18933]
  (3R)-3-hydroxydecanoyl-CoA = (2E)-decenoyl-CoA + H2O [RHEA:45992]
  (3R)-3-hydroxydecanoyl-CoA + NAD(+) = 3-oxodecanoyl-CoA + NADH + H(+) [RHEA:45832]
  (3R)-hydroxyoctanoyl-CoA + NAD(+) = 3-oxooctanoyl-CoA + NADH + H(+) [RHEA:40191]
  (24R,25R)-3alpha,7alpha,12alpha,24-tetrahydroxy-5beta-cholestan-26-oyl-CoA + NAD(+) = 3alpha,7alpha,12alpha-trihydroxy-24-oxo-5beta-cholestan-26-oyl-CoA + NADH + H(+) [RHEA:47088]
  (3R)-hydroxyhexadecanedioyl-CoA + NAD(+) = 3-oxohexadecanedioyl-CoA + NADH + H(+) [RHEA:40263]
Member: enoyl-CoA hydratase 2 (EC 4.2.1.119); (3R)-hydroxyacyl-CoA dehydrogenase (EC 1.1.1.n12); 3alpha,7alpha,12alpha-trihydroxy-5beta-cholest-24-enoyl-CoA hydratase (EC 4.2.1.107). Genes: HSD17B4 (A0A2Y9R7Y7)
  a (3R)-3-hydroxyacyl-CoA = a (2E)-enoyl-CoA + H2O [RHEA:26526]
  a (3R)-3-hydroxyacyl-CoA + NAD(+) = a 3-oxoacyl-CoA + NADH + H(+) [RHEA:32711]
  (3R)-hydroxyhexadecanedioyl-CoA + NAD(+) = 3-oxohexadecanedioyl-CoA + NADH + H(+) [RHEA:40263]
  (3R)-hydroxyoctanoyl-CoA + NAD(+) = 3-oxooctanoyl-CoA + NADH + H(+) [RHEA:40191]
  (2E)-hexadecenedioyl-CoA + H2O = (3R)-hydroxyhexadecanedioyl-CoA [RHEA:40255]
  (3R)-3-hydroxydecanoyl-CoA + NAD(+) = 3-oxodecanoyl-CoA + NADH + H(+) [RHEA:45832]
  (24R,25R)-3alpha,7alpha,12alpha,24-tetrahydroxy-5beta-cholestan-26-oyl-CoA = (24E)-3alpha,7alpha,12alpha-trihydroxy-5beta-cholest-24-en-26-oyl-CoA + H2O [RHEA:18933]
  (24R,25R)-3alpha,7alpha,12alpha,24-tetrahydroxy-5beta-cholestan-26-oyl-CoA + NAD(+) = 3alpha,7alpha,12alpha-trihydroxy-24-oxo-5beta-cholestan-26-oyl-CoA + NADH + H(+) [RHEA:47088]
  (2E)-octenoyl-CoA + H2O = (3R)-hydroxyoctanoyl-CoA [RHEA:40187]
  (3R)-3-hydroxydecanoyl-CoA = (2E)-decenoyl-CoA + H2O [RHEA:45992]
  (3R)-hydroxyhexadecanoyl-CoA + NAD(+) = 3-oxohexadecanoyl-CoA + NADH + H(+) [RHEA:40243]
  (3R)-hydroxyhexadecanoyl-CoA = (2E)-hexadecenoyl-CoA + H2O [RHEA:39159]
Member. Genes: LOC101352322 (A0A2Y9S1R1)
  (3E,5Z,8Z,11Z,14Z)-eicosapentaenoyl-CoA = (2E,4E,8Z,11Z,14Z)-eicosapentaenoyl-CoA [RHEA:45224]
  (3E,5Z)-octadienoyl-CoA = (2E,4E)-octadienoyl-CoA [RHEA:45244]
Other members. Genes: LOC111821471 (A0A2Y9RK87), LOC101353098 (A0A2Y9S1X0)

Pathway: fatty acid beta-oxidation (lipid metabolism) in Trichechus manatus latirostris.
